esterified suberin biosynthesis

Organism: Helianthus annuus
Source: SunflowerCyc enzyme list, placed on PMN pathways by enzyme name (computationally predicted pathway/genome database)

Identifier: PWY-7120
Pathway class: Metabolic Clusters; Plant Cell Structures
Linked pathways: 16-hydroxypalmitate -> suberin monomers biosynthesis
Evidence in the reference record: experimental
References: PMID 19759341, 19846769, 17259262

Summary (from the reference record of this pathway):
Suberin is a polymeric plant cell wall constituent mainly found in the epidermal tissues of underground plant parts. Suberin consists of two domains, a polyaromatic and a polyaliphatic domain. The polyaromatics are predominately located within the primary cell wall, and the polyaliphatics are located between the primary cell wall and the plasmalemma. The two domains are supposed to be cross-linked. Esterification of the different aliphatic monomers to the aromatic components and glycerol may be an important means of achieving the cross-linking that is required to form a protective hydrophobic polymeric matrix [PMID 19846769].

Steps:
1. feruloyl-CoA + 16-hydroxypalmitate => coenzyme A + 16-feruloyloxypalmitate (EC 2.3.1.188; RXN-10749)
   enzyme: omega-hydroxypalmitate O-feruloyl transferase, encoded by HanXRQChr09g0273491, HanXRQChr09g0240541, HanXRQChr05g0141771

Genes (3): HanXRQChr09g0273491, HanXRQChr09g0240541, HanXRQChr05g0141771
